Mismatch repair - Kocuria rosea
KEGG pathway krs03430
Organism: Kocuria rosea (Prokaryotes > Bacteria > Actinomycetota > Kocuria)
The steps and any description are KEGG's general ones. This genome's genes are matched to them by orthology.
Class: Genetic Information Processing > Replication and repair

[Genes]
  EQG70_06580: ATP-dependent helicase [K03657; EC 5.6.2.4]
  EQG70_06595: ATP-dependent helicase [K03657; EC 5.6.2.4]
  pcrA (EQG70_13615): DNA helicase PcrA [K03657; EC 5.6.2.4]
  EQG70_06265: exodeoxyribonuclease VII large subunit [K03601; EC 3.1.11.6]
  EQG70_06260: exodeoxyribonuclease VII small subunit [K03602; EC 3.1.11.6]
  EQG70_07885: single-stranded DNA-binding protein [K03111]
  ssb (EQG70_17905): single-stranded DNA-binding protein [K03111]
  EQG70_11175: DNA polymerase III subunit alpha [K02337; EC 2.7.7.7]
  EQG70_00010: DNA polymerase III subunit beta [K02338; EC 2.7.7.7]
  EQG70_03710: DNA polymerase III subunit gamma and tau [K02343; EC 2.7.7.7]
  holA (EQG70_09510): DNA polymerase III subunit delta [K02340; EC 2.7.7.7]
  EQG70_14015: DNA polymerase III subunit delta' [K02341; EC 2.7.7.7]
  EQG70_06570: 3'-5' exonuclease [K02342; EC 2.7.7.7]
  EQG70_07260: DNA polymerase III subunit epsilon [K02342; EC 2.7.7.7]
  ligA (EQG70_12170): NAD-dependent DNA ligase LigA [K01972; EC 6.5.1.2]
